# Protein homeostasis > ubiquitin-proteasome system > membrane-associated protein degradation > ER-associated protein degradation (ERAD) > substrate extraction > substrate-to-CDC48 bridging factor (PUX1)

Organism: Eragrostis curvula
Source: MapMan bin assignment (PLAZA 5.0)

Genes assigned to this bin (1):
- EJB05_39008

Identifier: 19.2.4.2.2.1
Parent bin: Protein homeostasis > ubiquitin-proteasome system > membrane-associated protein degradation > ER-associated protein degradation (ERAD) > substrate extraction
